Pathway: Folate transport and metabolism - Prochlorococcus sp. MIT 0604
KEGG pathway prc04981
Organism: Prochlorococcus sp. MIT 0604 (Prokaryotes > Bacteria > Cyanobacteriota > Prochlorococcus)
Derived from the reference map by orthology, which does not show that the pathway is active here.
Class: Organismal Systems > Digestive system

[Genes]
- EW14_1192: 5-formyltetrahydrofolate cyclo-ligase [K01934; EC 6.3.3.2]
- EW14_0303: Serine hydroxymethyltransferase [K00600; EC 2.1.2.1]
- EW14_1015: 5-methyltetrahydrofolate--homocysteine methyltransferase [K00548; EC 2.1.1.13]
